formaldehyde oxidation VII (THF pathway)

Organism: Amaranthus hypochondriacus
Source: AhypochondriacusCyc enzyme list, placed on PMN pathways by enzyme name (computationally predicted pathway/genome database)

Identifier: PWY-7909
Pathway class: Formaldehyde Oxidation
Linked pathways: formate -> formate assimilation into 5,10-methylenetetrahydrofolate -> formate oxidation to CO2
Evidence in the reference record: computational

Reactions in order:
1. formaldehyde + a tetrahydrofolate => a 5,10-methylenetetrahydrofolate + H2O (EC 2.1.2; RXN-2881; spontaneous)
2. a 5,10-methylenetetrahydrofolate + NADP+ <=> a 5,10-methenyltetrahydrofolate + NADPH (EC 1.5.1.5; METHYLENETHFDEHYDROG-NADP-RXN)
   enzyme: methylenetetrahydrofolate dehydrogenase, encoded by AH013687, AH018401, AH016746, AH009244
3. a 5,10-methenyltetrahydrofolate + H2O <=> an N10-formyltetrahydrofolate + H+ (EC 3.5.4.9; METHENYLTHFCYCLOHYDRO-RXN)
   enzyme: methenyltetrahydrofolate cyclohydrolase, encoded by AH013687, AH018401, AH016746, AH009244
4. an N10-formyltetrahydrofolate + H2O => a tetrahydrofolate + formate + H+ (EC 3.5.1.10; FORMYLTHFDEFORMYL-RXN)
   enzyme: formyltetrahydrofolate deformylase, encoded by AH011398

Genes (5): AH013687, AH018401, AH016746, AH009244, AH011398
